MapMan bin: Phytohormone action > salicylic acid > perception and signal transduction > receptor protein (NPR1)
Species: Malus domestica
Database: MapMan bin assignment (PLAZA 5.0)
Identifier: 11.8.2.2
Parent bin: Phytohormone action > salicylic acid > perception and signal transduction

Genes assigned to this bin (1):
- MD02G1082100
